A KEGG organism pathway
Organism: Aggregatibacter actinomycetemcomitans D11S-1 (Prokaryotes > Bacteria > other Gammaproteobacteria > Aggregatibacter)
The steps and any description are KEGG's general ones. This genome's genes are matched to them by orthology.

Interactions and regulation (reference wiring, genes placed by orthology)
Key: -> activation, -| inhibition, => induced expression, =| repressed expression, --- binding, -+- dissociation, ..> indirect effect, -/- lost interaction, ... state change.
D11S_0879 [iscS] -> D11S_0577 [tusA]
D11S_0577 [tusA] -> D11S_0294 [tusD]
D11S_0294 [tusD] -> D11S_0293 [tusC]; D11S_1640 [tusE]
D11S_1640 [tusE] -> mnmA (binding/association)
D11S_1405 [moaD] --- D11S_1017 [moeB]
D11S_1405 [moaD] -> moaE
D11S_0879 [iscS] -> D11S_1017 [moeB]
D11S_0292 [tusB] -> D11S_0293 [tusC]
D11S_0879 [iscS] -> D11S_1411 [thiI]

Genes
D11S_0879: cysteine desulfurase [K04487; EC 2.8.1.7]
D11S_0577: sulfurtransferase [K04085; EC 2.8.1.-]
D11S_0292: hypothetical protein [K07237]
D11S_0293: sulfur relay protein TusC [K07236]
D11S_0294: sulfur transfer complex subunit TusD [K07235; EC 2.8.1.-]
D11S_1640: sulfur transfer protein TusE [K11179; EC 2.8.1.-]
mnmA (D11S_0644): tRNA 2-thiouridylase [K00566; EC 2.8.1.13]
moaE (D11S_1404): molybdopterin guanine dinucleotide biosynthesis protein MoaE [K03635; EC 2.8.1.12]
moaA (D11S_1407): molybdenum cofactor biosynthesis protein A [K03639; EC 4.1.99.22]
D11S_1405: molybdopterin synthase [K03636]
D11S_1017: molybdopterin-synthase adenylyltransferase [K21029; EC 2.7.7.80]
moaC (D11S_1406): molybdenum cofactor biosynthesis protein MoaC [K03637; EC 4.6.1.17]
mogA (D11S_0260): molybdenum cofactor biosynthesis protein MogA [K03831; EC 2.7.7.75]
D11S_1411: tRNA s(4)U8 sulfurtransferase [K03151; EC 2.8.1.4]

Name of this pathway: Sulfur relay system - Aggregatibacter actinomycetemcomitans D11S-1
KEGG pathway aat04122
Class: Genetic Information Processing > Folding, sorting and degradation

Ubiquitin and ubiquitin-like proteins (Ubls) are signalling messengers that control many cellular functions, such as cell proliferation, apoptosis, and DNA repair. It is suggested that Ub-protein modification evolved from prokaryotic sulfurtransfer systems. Molybdenum cofactor (Moco) and thiamin are sulfur-containing cofactors whose biosynthesis includes a key sulfur transfer step that uses unique sulfur carrier proteins, MoaD and ThiS. Ubiquitin, MoaD, and ThiS are all structurally related proteins whose C-termini are activated through adenylation by homologous E1-like enzymes. s2T biosynthesis may share similar chemistry with Moco and thiamin synthesis. In Saccharomyces cerevisiae, Urm1 and Uba4 function as part of a ubl protein conjugation system, though they have sequence homology to bacterial sulfur-transfer enzymes and the ability to function in sulfur transfer.
